Mismatch repair - Lactiplantibacillus argentoratensis
KEGG pathway larg03430
Organism: Lactiplantibacillus argentoratensis (Prokaryotes > Bacteria > Bacilli > Lactiplantibacillus)
Derived from the reference map by orthology, which does not show that the pathway is active here.
Class: Genetic Information Processing > Replication and repair

DNA mismatch repair (MMR) is a highly conserved biological pathway that plays a key role in maintaining genomic stability. MMR corrects DNA mismatches generated during DNA replication, thereby preventing mutations from becoming permanent in dividing cells. MMR also suppresses homologous recombination and was recently shown to play a role in DNA damage signaling. Defects in MMR are associated with genome-wide instability, predisposition to certain types of cancer including HNPCC, resistance to certain chemotherapeutic agents, and abnormalities in meiosis and sterility in mammalian systems. The Escherichia coli MMR pathway has been extensively studied and is well characterized. In E. coli, the mismatch-activated MutS-MutL-ATP complex licenses MutH to incise the nearest unmethylated GATC sequence. UvrD and an exonuclease generate a gap. This gap is filled by pol III and DNA ligase. The GATC sites are then methylated by Dam. Several human MMR proteins have been identified based on their homology to E. coli MMR proteins. These include human homologs of MutS and MutL. Although E. coli MutS and MutL proteins are homodimers, human MutS and MutL homologs are heterodimers. The role of hemimethylated dGATC sites as a signal for strand discrimination is not conserved from E. coli to human. Human MMR is presumed to be nick-directed in vivo, and is thought to discriminate daughter and template strands using a strand-specific nick.

## Genes
mutS (LPA65_09325): DNA mismatch repair protein MutS [K03555]
LPA65_09235: endonuclease MutS2 [K07456]
mutL (LPA65_09320): DNA mismatch repair endonuclease MutL [K03572]
LPA65_03645: ATP-dependent DNA helicase [K03657; EC 5.6.2.4]
pcrA (LPA65_04625): DNA helicase PcrA [K03657; EC 5.6.2.4]
LPA65_06355: exodeoxyribonuclease 7 large subunit [K03601; EC 3.1.11.6]
LPA65_06360: exodeoxyribonuclease 7 small subunit [K03602; EC 3.1.11.6]
recJ (LPA65_08315): single-stranded-DNA-specific exonuclease RecJ [K07462; EC 3.1.-.-]
ssb (LPA65_00040): single-stranded DNA-binding protein [K03111]
LPA65_07605: DNA polymerase III subunit alpha [K02337; EC 2.7.7.7]
LPA65_08125: PolC-type DNA polymerase III [K03763; EC 2.7.7.7]
dnaN (LPA65_00010): DNA polymerase III subunit beta [K02338; EC 2.7.7.7]
dnaX (LPA65_02755): DNA polymerase III subunit gamma/tau [K02343; EC 2.7.7.7]
holA (LPA65_08495): DNA polymerase III subunit delta [K02340; EC 2.7.7.7]
holB (LPA65_02785): DNA polymerase III subunit delta' [K02341; EC 2.7.7.7]
LPA65_03245: exonuclease [K02342; EC 2.7.7.7]
ligA (LPA65_04630): NAD-dependent DNA ligase LigA [K01972; EC 6.5.1.2]
